Phenylacetate degradation in Novosphingobium pentaromativorans US6-1

Class: Aromatic compound metabolism. Proteins placed by automatic annotation (unreviewed entries).

Member: phenylacetate--CoA ligase (EC 6.2.1.30). Genes: NSU_3809 (G6EHI8)
  2-phenylacetate + ATP + CoA = phenylacetyl-CoA + AMP + diphosphate [RHEA:20956]
